A KEGG organism pathway
Organism: Hoeflea alexandrii (Prokaryotes > Bacteria > Alphaproteobacteria > Hoeflea)
Derived from the reference map by orthology, which does not show that the pathway is active here.
Only part of this genome's gene assignments is listed here.

Reaction sequence 1 (genes listed for only part of it):
1) Propanoyl-CoA => (S)-Methylmalonyl-CoA. ATP + Propanoyl-CoA + HCO3- <=> ADP + Orthophosphate + (S)-Methylmalonyl-CoA (R01859, EC 6.4.1.3). Catalysed by propionyl-CoA carboxylase alpha subunit: ABWH89_00730; propionyl-CoA carboxylase beta subunit: ABWH89_00710.
2) (S)-Methylmalonyl-CoA <=> (R)-Methylmalonyl-CoA. Reaction R02765.
3) (R)-Methylmalonyl-CoA <=> Succinyl-CoA (R00833, EC 5.4.99.2). Catalysed by methylmalonyl-CoA mutase: scpA (ABWH89_00735).

Further reactions:
  3-Oxopropanoate => Acetyl-CoA. 3-Oxopropanoate + CoA + NAD+ <=> Acetyl-CoA + CO2 + NADH + H+ (R00705, EC 1.2.1.18, 1.2.1.27). Catalysed by malonate-semialdehyde dehydrogenase (acetylating) / methylmalonate-semialdehyde dehydrogenase: ABWH89_15085.
  3-Oxopropanoate => Acetyl-CoA. 3-Oxopropanoate + CoA + NADP+ <=> Acetyl-CoA + CO2 + NADPH + H+ (R00706, EC 1.2.1.18). Catalysed by malonate-semialdehyde dehydrogenase (acetylating) / methylmalonate-semialdehyde dehydrogenase: ABWH89_15085.
  (Z)-But-2-ene-1,2,3-tricarboxylate <=> (2S,3R)-3-Hydroxybutane-1,2,3-tricarboxylate. (2S,3R)-3-Hydroxybutane-1,2,3-tricarboxylate <=> (Z)-But-2-ene-1,2,3-tricarboxylate + H2O (R04425, EC 4.2.1.99). Catalysed by aconitate hydratase A / 2-methylisocitrate dehydratase: acnA (ABWH89_03855), acnA (ABWH89_05800).
  (2S,3R)-3-Hydroxybutane-1,2,3-tricarboxylate <=> Succinate. (2S,3R)-3-Hydroxybutane-1,2,3-tricarboxylate <=> Pyruvate + Succinate (R00409, EC 4.1.3.30). Catalysed by isocitrate/methylisocitrate lyase: aceA (ABWH89_22710).
  Propanoyl-CoA <=> Propionyladenylate. Propionyladenylate + CoA <=> AMP + Propanoyl-CoA (R00926, EC 6.2.1.1). Catalysed by acetyl-CoA synthetase: ABWH89_05440.
  Propionyladenylate <=> Propanoate. ATP + Propanoate <=> Diphosphate + Propionyladenylate (R01354, EC 6.2.1.1). Catalysed by acetyl-CoA synthetase: ABWH89_05440.
  Thiamin diphosphate + 2-Oxobutanoate => 2-(alpha-Hydroxypropyl)thiamine diphosphate. 2-Oxobutanoate + Thiamin diphosphate <=> 2-(alpha-Hydroxypropyl)thiamine diphosphate + CO2 (R10996, EC 1.2.4.4). Catalysed by 2-oxoisovalerate dehydrogenase E1 component: pdhA (ABWH89_19440).
  2-(alpha-Hydroxypropyl)thiamine diphosphate + Enzyme N6-(lipoyl)lysine <=> Enzyme N6-(S-propyldihydrolipoyl)lysine + Thiamin diphosphate (R10997, EC 1.2.4.4). Catalysed by 2-oxoisovalerate dehydrogenase E1 component: pdhA.
  Enzyme N6-(dihydrolipoyl)lysine => Enzyme N6-(lipoyl)lysine. Enzyme N6-(dihydrolipoyl)lysine + NAD+ <=> Enzyme N6-(lipoyl)lysine + NADH + H+ (R07618, EC 1.8.1.4). Catalysed by dihydrolipoyl dehydrogenase: lpdA (ABWH89_04160), lpdA (ABWH89_15800).
  Propanoate <=> Propanoyl-CoA. Acetyl-CoA + Propanoate <=> Acetate + Propanoyl-CoA (R00928, EC 2.8.3.1). Catalysed by propionate CoA-transferase: ABWH89_20485.
  3-Oxopropanoate <=> beta-Alanine. L-Alanine + 3-Oxopropanoate <=> Pyruvate + beta-Alanine (R00907, EC 2.6.1.18). Catalysed by beta-alanine--pyruvate transaminase: ABWH89_08440.
  Acetyl-CoA => Malonyl-CoA. ATP + Acetyl-CoA + HCO3- <=> ADP + Orthophosphate + Malonyl-CoA (R00742, EC 6.4.1.2). Catalysed by acetyl-CoA carboxylase, biotin carboxylase subunit: accC (ABWH89_16965); acetyl-CoA carboxylase carboxyl transferase subunit beta: accD (ABWH89_03110); acetyl-CoA carboxylase biotin carboxyl carrier protein: accB (ABWH89_16960).
  (S)-Methylmalonate semialdehyde => Propanoyl-CoA. (S)-Methylmalonate semialdehyde + CoA + NAD+ <=> Propanoyl-CoA + CO2 + NADH + H+ (R00935, EC 1.2.1.27). Catalysed by malonate-semialdehyde dehydrogenase (acetylating) / methylmalonate-semialdehyde dehydrogenase: ABWH89_15085.
  Succinate <=> Succinyl-CoA. ATP + Succinate + CoA <=> ADP + Orthophosphate + Succinyl-CoA (R00405, EC 6.2.1.5). Catalysed by succinyl-CoA synthetase alpha subunit: sucD (ABWH89_04135); succinyl-CoA synthetase beta subunit: sucC (ABWH89_04130).
  2-Hydroxybutanoic acid <=> 2-Oxobutanoate. 2-Hydroxybutanoic acid + NAD+ <=> 2-Oxobutanoate + NADH + H+ (R01000, EC 1.1.1.27). Catalysed by L-lactate dehydrogenase: ABWH89_13105.
  (S)-Lactate <=> Lactoyl-CoA. Lactoyl-CoA + Propanoate <=> (S)-Lactate + Propanoyl-CoA (R01449, EC 2.8.3.1). Catalysed by propionate CoA-transferase: ABWH89_20485.

Name of this pathway: Propanoate metabolism - Hoeflea alexandrii
KEGG pathway hoax00640
Class: Metabolism > Carbohydrate metabolism
